Protein export - Mucilaginibacter sp. cycad4
KEGG pathway muy03060
Organism: Mucilaginibacter sp. cycad4 (Prokaryotes > Bacteria > Bacteroidota > Mucilaginibacter)
Genes are placed on KEGG's reference pathway by orthology. The organism may not use every step.
Class: Genetic Information Processing > Folding, sorting and degradation

The protein export is the active transport of proteins from the cytoplasm to the exterior of the cell, or to the periplasmic compartment in Gram-negative bacteria. The sec dependent pathway is the general protein export system that transports newly synthesized proteins into or across the cell membrane. The translocation channel is formed from a conserved trimeric membrane protein complex, called the Sec61/SecY complex. The twin-arginine translocation (Tat) pathway is another protein transport system that transports folded proteins in bacteria, archaea, and chloroplasts. Many Tat systems comprise three functionally different membrane proteins, TatA, TatB, and TatC, but TatA and TatE seem to have overlapping functions, with TatA having by far the more important role.

## Genes
* secY (SNE26_28780): (GenBank) preprotein translocase subunit SecY [K03076]
* secE (SNE26_00330): (GenBank) preprotein translocase subunit SecE [K03073]
* secG (SNE26_27475): (GenBank) preprotein translocase subunit SecG [K03075]
* secDF (SNE26_04325): (GenBank) protein translocase subunit SecDF [K12257]
* yajC (SNE26_01275): (GenBank) preprotein translocase subunit YajC [K03210]
* yidC (SNE26_13285): (GenBank) membrane protein insertase YidC [K03217]
* secA (SNE26_28375): (GenBank) preprotein translocase subunit SecA [K03070; EC 7.4.2.8]
* ffh (SNE26_23380): (GenBank) signal recognition particle protein [K03106; EC 3.6.5.4]
* ffs (SNE26_06185): (GenBank) signal recognition particle sRNA small type [K01983]
* ftsY (SNE26_24745): (GenBank) signal recognition particle-docking protein FtsY [K03110]
* SNE26_27435: twin-arginine translocase TatA/TatE family subunit [K03116]
* tatA (SNE26_27440): (GenBank) twin-arginine translocase TatA/TatE family subunit [K03116]
* tatC (SNE26_20890): (GenBank) twin-arginine translocase subunit TatC [K03118]
* lepB (SNE26_28425): (GenBank) signal peptidase I [K03100; EC 3.4.21.89]
* lepB (SNE26_28430): (GenBank) signal peptidase I [K03100; EC 3.4.21.89]
* lepB (SNE26_28435): (GenBank) signal peptidase I [K03100; EC 3.4.21.89]
* lspA (SNE26_18275): (GenBank) signal peptidase II [K03101; EC 3.4.23.36]
* SNE26_21785: lipoprotein signal peptidase [K03101; EC 3.4.23.36]
